# Protein homeostasis > ubiquitin-proteasome system > ubiquitin-fold protein conjugation > ubiquitin conjugation (ubiquitylation) > ubiquitin-ligase E3 activities > U-Box E3 ligase activities

Organism: Anthoceros agrestis
Source: MapMan bin assignment (PLAZA 5.0)

Protein homeostasis > ubiquitin-proteasome system > ubiquitin-fold protein conjugation > ubiquitin conjugation (ubiquitylation) > ubiquitin-ligase E3 activities > U-Box E3 ligase activities > group-II ligase (8):
AagrBONN_evm.TU.Sc2ySwM_228.2520, AagrBONN_evm.TU.Sc2ySwM_228.2255, AagrBONN_evm.TU.Sc2ySwM_344.2545, AagrBONN_evm.TU.Sc2ySwM_368.1601, AagrBONN_evm.TU.Sc2ySwM_362.696, AagrBONN_evm.TU.Sc2ySwM_228.2518, AagrBONN_evm.TU.Sc2ySwM_344.4298, AagrBONN_evm.TU.Sc2ySwM_228.4193

Protein homeostasis > ubiquitin-proteasome system > ubiquitin-fold protein conjugation > ubiquitin conjugation (ubiquitylation) > ubiquitin-ligase E3 activities > U-Box E3 ligase activities > group-III ligase (2):
AagrBONN_evm.TU.Sc2ySwM_228.4099, AagrBONN_evm.TU.Sc2ySwM_368.3419

Protein homeostasis > ubiquitin-proteasome system > ubiquitin-fold protein conjugation > ubiquitin conjugation (ubiquitylation) > ubiquitin-ligase E3 activities > U-Box E3 ligase activities > bifunctional co-chaperone and E3 ubiquitin ligase (CHIP) (1):
AagrBONN_evm.TU.Sc2ySwM_228.2277

Identifier: 19.2.2.1.4.2
Parent bin: Protein homeostasis > ubiquitin-proteasome system > ubiquitin-fold protein conjugation > ubiquitin conjugation (ubiquitylation) > ubiquitin-ligase E3 activities
Child terms with annotated genes: Protein homeostasis > ubiquitin-proteasome system > ubiquitin-fold protein conjugation > ubiquitin conjugation (ubiquitylation) > ubiquitin-ligase E3 activities > U-Box E3 ligase activities > group-II ligase (8); Protein homeostasis > ubiquitin-proteasome system > ubiquitin-fold protein conjugation > ubiquitin conjugation (ubiquitylation) > ubiquitin-ligase E3 activities > U-Box E3 ligase activities > group-III ligase (2); Protein homeostasis > ubiquitin-proteasome system > ubiquitin-fold protein conjugation > ubiquitin conjugation (ubiquitylation) > ubiquitin-ligase E3 activities > U-Box E3 ligase activities > bifunctional co-chaperone and E3 ubiquitin ligase (CHIP) (1)
